Methylglyoxal degradation in Lynx pardinus

Class: Secondary metabolite metabolism. Proteins placed by automatic annotation (unreviewed entries).

Sub-pathway: (R)-lactate from methylglyoxal
Step 1 of 2: lactoylglutathione lyase (EC 4.4.1.5). Genes: LYPA_23C017050 (A0A485MCM2)
  (R)-S-lactoylglutathione = methylglyoxal + glutathione [RHEA:19069]
